Pathway: Chloroalkane and chloroalkene degradation - Dokdonella koreensis
KEGG pathway dko00625
Organism: Dokdonella koreensis (Prokaryotes > Bacteria > other Gammaproteobacteria > Dokdonella)
Projected from a reference pathway through KEGG orthologs, so not all of it need apply to this organism.
Class: Metabolism > Xenobiotics biodegradation and metabolism

## Reactions
* 2-Chloroethanol => Chloroacetaldehyde. 2-Chloroethanol + 2 Ferricytochrome c <=> Chloroacetaldehyde + 2 Ferrocytochrome c + 2 H+ (R05285, EC 1.1.2.8). Catalysed by alcohol dehydrogenase (cytochrome c): I596_887.
* 2-Chloroethanol => Chloroacetaldehyde. 2-Chloroethanol + 2 Ferricytochrome cL <=> Chloroacetaldehyde + 2 Ferrocytochrome cL + 2 H+ (R09128, EC 1.1.2.7). Catalysed by methanol dehydrogenase (cytochrome c) subunit 1: I596_1067; methanol dehydrogenase (cytochrome c) subunit 2: I596_1064.
* trans-3-Chloro-2-propene-1-ol => trans-3-Chloroallyl aldehyde. trans-3-Chloro-2-propene-1-ol + NAD+ <=> trans-3-Chloroallyl aldehyde + NADH + H+ (R05233, EC 1.1.1.1). Catalysed by S-(hydroxymethyl)glutathione dehydrogenase / alcohol dehydrogenase: I596_2121; alcohol dehydrogenase, propanol-preferring: I596_1749.
* cis-3-Chloro-2-propene-1-ol => cis-3-Chloroallyl aldehyde. cis-3-Chloro-2-propene-1-ol + NAD+ <=> cis-3-Chloroallyl aldehyde + NADH + H+ (R05234, EC 1.1.1.1). Catalysed by S-(hydroxymethyl)glutathione dehydrogenase / alcohol dehydrogenase: I596_2121; alcohol dehydrogenase, propanol-preferring: I596_1749.
